Nucleotide salvage pathway in Providencia rustigianii DSM 4541
Subsystem of AGORA2 Providencia rustigianii DSM 4541, a genome-scale metabolic model of Providencia rustigianii DSM 4541, version 2.01. It holds 4 reactions and 8 genes.
Reactions are grouped by the subsystem they have in other AGORA2 strains.

reaction | equation | compartment | EC | gene rule | PMID
Adenine Phosphoribosyltransferase | Adenine + 5-Phospho-alpha-D-ribose 1-diphosphate => AMP + Diphosphate | cytoplasm | 2.4.2.7, 2.4.2.8 | 500637.6.peg.2017 or 500637.6.peg.6349 | -
Guanine Phosphoribosyltransferase | Guanine + 5-Phospho-alpha-D-ribose 1-diphosphate => GMP + Diphosphate | cytoplasm | 2.4.2.22, 2.4.2.7, 2.4.2.8 | 500637.6.peg.1979 or 500637.6.peg.296 or 500637.6.peg.6387 or 500637.6.peg.6496 | -
Hypoxanthine Phosphoribosyltransferase (Hypoxanthine) | Hypoxanthine + 5-Phospho-alpha-D-ribose 1-diphosphate => IMP + Diphosphate | cytoplasm | 2.4.2.8 | 500637.6.peg.1979 or 500637.6.peg.6387 | -
uracil phosphoribosyltransferase | 5-Phospho-alpha-D-ribose 1-diphosphate + uracil => Diphosphate + UMP | cytoplasm | 2.4.2.9 | 500637.6.peg.1895 or 500637.6.peg.5656 | -